Glycerol degradation via glycerol kinase pathway in Ligilactobacillus agilis DSM 20509

Class: Polyol metabolism. Proteins placed by automatic annotation (unreviewed entries).

Sub-pathway: sn-glycerol 3-phosphate from glycerol
Step 1 of 1: glycerol kinase (EC 2.7.1.30). Genes: glpK (FC14_GL000683, A0A0R2AFH4)
  glycerol + ATP = sn-glycerol 3-phosphate + ADP + H(+) [RHEA:21644]
